Folate biosynthesis in Paratractidigestivibacter faecalis
Subsystem of 2292441.3 (emmamglass/ProbioticsAndWomensHealth), a genome-scale metabolic model of Paratractidigestivibacter faecalis. It holds 10 reactions and 6 genes.
The model file names no subsystems; reactions are grouped by the subsystem or pathway that their identifiers have in BiGG, VMH, KEGG or MetaCyc, so a group may be only a fragment of its pathway.
Gene identifiers with a prefix, such as pcat:Pcatena_05200, appear to be sequence matches in KEGG and can belong to other species.

1. Molybdenum Cofactor Biosynthesis Protein 1, EC 4.1.99.18
   H2O + GTP => 8-amino-2,12,12-trihydroxy-4,4a,5a,6,9,10,11,11a,12,12a-decahydro-[1,3,2]dioxaphosphinino[4',5':5,6]pyrano[3,2-g]pteridine 2-oxide + PPi + H+  (cytosol)
   Genes: pcat:Pcatena_05200 or csep:CP523_15675

2. (2-amino-4-hydroxy-7,8-dihydropteridin-6-yl)methyl-diphosphate:4-aminobenzoate 2-amino-4-hydroxydihydropteridine-6-methenyltransferase, EC 2.5.1.15
   ABEE + 2-Amino-4-hydroxy-6-hydroxymethyl-7-8-dihydropteridinediphosphate => PPi + Dihydropteroate  (cytosol)
   Genes: apv:Apar_0111

3. 7,8-dihydrofolate synthetase, EC 6.3.2.12, 6.3.2.17
   Dihydropteroate + ATP + L-Glutamate => ADP + Phosphate + H+ + Dihydrofolate  (cytosol)
   Genes: ols:Olsu_0794

4. 2-Amino-4-hydroxy-6-hydroxymethyl-7,8-dihydropteridine:4-, EC 2.5.1.15
   6-hydroxymethyl dihydropterin + ABEE <=> H2O + Dihydropteroate  (cytosol)
   Genes: apv:Apar_0111

5. Gtp 8,9-Hydrolase, EC 3.5.4.16
   H2O + GTP => Formamidopyrimidine nucleoside triphosphate + H+  (cytosol)
   Genes: pcat:Pcatena_06110

6. Formamidopyrimidine Nucleoside Triphosphate Amidohydrolase, EC 3.5.4.16
   H2O + Formamidopyrimidine nucleoside triphosphate <=> 2,5-Diaminopyrimidine nucleoside triphosphate + Formate + H+  (cytosol)
   Genes: pcat:Pcatena_06110

7. 2,5-Diaminopyrimidine Nucleoside Triphosphate Mutase, EC 3.5.4.16
   2,5-Diaminopyrimidine nucleoside triphosphate <=> 2,5-Diamino-6-(5'-triphosphoryl-3',4'-trihydroxy-2'-oxopentyl)- amino-4-oxopyrimidine  (cytosol)
   Genes: pcat:Pcatena_06110

8. 2-Amino-4-Hydroxy-6-(Erythro-1,2,3-Trihydroxypropyl) Dihydropteridine Triphosphate Hydrolase, EC 3.5.4.16
   2,5-Diamino-6-(5'-triphosphoryl-3',4'-trihydroxy-2'-oxopentyl)- amino-4-oxopyrimidine => H2O + 7,8-Dihydroneopterin 3'-triphosphate  (cytosol)
   Genes: pcat:Pcatena_06110

9. 2-Amino-4-Hydroxy-6-(Erythro-1,2,3-Trihydroxypropyl) Dihydropteridine Triphosphate Lyase, EC 4.2.3.12
   7,8-Dihydroneopterin 3'-triphosphate <=> 6-Pyruvoyltetrahydropterin + Triphosphate  (cytosol)
   Genes: olo:ADJ70_08245

10. 7,8-Dihydroneopterin 3'-Triphosphate Acetaldehyde-Lyase (6-Carboxy-5,6,7,8-Tetrahydropterin And Triphosphate-Forming), EC 4.1.2.50
   H2O + 7,8-Dihydroneopterin 3'-triphosphate <=> 2-amino-4-oxo-3,4,5,6,7,8-hexahydropteridine-6-carboxylate + H+ + Acetaldehyde + Triphosphate  (cytosol)
   Genes: olo:ADJ70_08245